Selenocysteinyl-tRNA(Sec) biosynthesis in Streptosporangium sandarakinum

Class: Aminoacyl-tRNA biosynthesis. Proteins placed by automatic annotation (unreviewed entries).

Sub-pathway: L-seryl-tRNA(Sec) from L-serine and tRNA(Sec)
Step 1 of 1: serine--tRNA ligase (EC 6.1.1.11). Genes: serS (HDA43_003109, A0A852UYC3)
  tRNA(Ser) + L-serine + ATP = L-seryl-tRNA(Ser) + AMP + diphosphate + H(+) [RHEA:12292]
  tRNA(Sec) + L-serine + ATP = L-seryl-tRNA(Sec) + AMP + diphosphate + H(+) [RHEA:42580]

Sub-pathway: selenocysteinyl-tRNA(Sec) from L-seryl-tRNA(Sec) (bacterial route)
Step 1 of 1: L-seryl-tRNA(Sec) selenium transferase (EC 2.9.1.1). Genes: selA (HDA43_003549, A0A852UZQ2)
  L-seryl-tRNA(Sec) + selenophosphate + H(+) = L-selenocysteinyl-tRNA(Sec) + phosphate [RHEA:22728]
